methylglyoxal degradation I

Organism: Phaseolus vulgaris
Source: CommonbeanCyc enzyme list, placed on PMN pathways by enzyme name (computationally predicted pathway/genome database)

Reaction steps:
1. methylglyoxal + glutathione => (R)-S-lactoylglutathione (EC 4.4.1.5; GLYOXI-RXN)
   enzyme: glyoxalase I, encoded by Phvul.006G149400, Phvul.003G079700, Phvul.011G084400, Phvul.002G111300, Phvul.002G310700, Phvul.004G169000, Phvul.006G085000, Phvul.009G108700
   follows step 2
2. (R)-S-lactoylglutathione + H2O => H+ + glutathione + (R)-lactate (EC 3.1.2.6; GLYOXII-RXN)
   enzyme: Hydroxyacylglutathione hydrolase, encoded by Phvul.007G029700, Phvul.011G053100, Phvul.009G042000, Phvul.008G187100, Phvul.005G154100
3. a ubiquinone + (R)-lactate [in] => a ubiquinol + pyruvate [in] (EC 1.1.5.12; DLACTDEHYDROGFAD-RXN; location: inner membrane (sensu Gram-negative Bacteria))
   enzyme: D-lactate dehydrogenase (quionone), encoded by Phvul.001G199000

Genes (14): Phvul.006G149400, Phvul.003G079700, Phvul.011G084400, Phvul.002G111300, Phvul.002G310700, Phvul.004G169000, Phvul.006G085000, Phvul.009G108700, Phvul.007G029700, Phvul.011G053100, Phvul.009G042000, Phvul.008G187100, Phvul.005G154100, Phvul.001G199000

Identifier: PWY-5386
Pathway class: Methylglyoxal Detoxification
Linked pathways: pyruvate -> pyruvate decarboxylation to acetyl CoA; methylglyoxal -> L-threonine degradation III (to methylglyoxal)
Evidence in the reference record: experimental

Summary (from the reference record of this pathway):
General Information: The glyoxalase system consists of two enzymes, lactoylglutathione lyase (glyoxalase I, EC 4.4.1.5) and hydroxyacylglutathione hydrolase (glyoxalase II, EC 3.1.2.6) that act coordinately to convert a variety of α-keto aldehydes into hydroxyacids in the presence of glutathione. Glyoxalase I, a Zn(II) or Ni(II) metalloprotein, is capable of forming (2-hydroxyacyl)-glutathione from a variety of α-ketoaldehydes in the presence of glutathione. These glutathione thiolesters are then hydrolyzed by glyoxalase II to form free hydroxyacids and simultaneously regenerate glutathione. The glyoxalase system has been found in all organisms studied to date; however, its exact role in the cell has still not been clearly defined. Although glyoxalase I and II can utilize a number of 2-oxoaldehydes, the primary physiological substrate of the glyoxalase system appears to be methylglyoxal (MG), a cytotoxic compound formed primarily as a byproduct of carbohydrate and lipid metabolism [PMID 2021650, 7213621, 8805566]. MG is both mutagenic and cytotoxic: it reacts with DNA to form modified guanylate residues and interstrand crosslinks; MG also reacts with proteins to form glycosylamine derivatives of arginine and lysine and hemithioacetals with cysteines. Therefore it has been postulated that one of the main roles of the glyoxalase system is the glutathione-based detoxification of MG.
